# Fluorobenzoate degradation - Pseudomonas lurida
KEGG pathway pfx00364
Organism: Pseudomonas lurida (Prokaryotes > Bacteria > other Gammaproteobacteria > Pseudomonas)
The steps and any description are KEGG's general ones. This genome's genes are matched to them by orthology.
Class: Metabolism > Xenobiotics biodegradation and metabolism

Reactions:
Bromoxynil => 3,5-Dibromo-4-hydroxybenzamide. Bromoxynil + H2O <=> 3,5-Dibromo-4-hydroxybenzamide (R07780, EC 4.2.1.84). Catalysed by nitrile hydratase subunit alpha: A7318_17640; nitrile hydratase subunit beta: A7318_17635.
2-Fluorobenzoate => 2-Fluorocyclohexadiene-cis,cis-1,2-diol-1-carboxylate. 2-Fluorobenzoate + NADH + H+ + Oxygen <=> 2-Fluorocyclohexadiene-cis,cis-1,2-diol-1-carboxylate + NAD+ (R08100, EC 1.14.12.10). Catalysed by benzoate/toluate 1,2-dioxygenase subunit alpha: A7318_13930; benzoate/toluate 1,2-dioxygenase subunit beta: A7318_13925; benzoate/toluate 1,2-dioxygenase reductase component: A7318_13920.
2-Fluorobenzoate => 6-Fluorocyclohexadiene-cis,cis-1,2-diol-1-carboxylate. 2-Fluorobenzoate + NADH + H+ + Oxygen <=> 6-Fluorocyclohexadiene-cis,cis-1,2-diol-1-carboxylate + NAD+ (R08101, EC 1.14.12.10). Catalysed by benzoate/toluate 1,2-dioxygenase subunit alpha: A7318_13930; benzoate/toluate 1,2-dioxygenase subunit beta: A7318_13925; benzoate/toluate 1,2-dioxygenase reductase component: A7318_13920.
3-Fluorocatechol => 2-Fluoro-cis,cis-muconate. 3-Fluorocatechol + Oxygen <=> 2-Fluoro-cis,cis-muconate (R08114, EC 1.13.11.1). Catalysed by catechol 1,2-dioxygenase: A7318_21385.
4-Fluorocatechol => 3-Fluoro-cis,cis-muconate. 4-Fluorocatechol + Oxygen <=> 3-Fluoro-cis,cis-muconate (R08115, EC 1.13.11.1). Catalysed by catechol 1,2-dioxygenase: A7318_21385.
3-Fluoro-cis,cis-muconate <=> 4-Fluoromuconolactone (R08116, EC 5.5.1.1). Catalysed by muconate cycloisomerase: A7318_21375.
3-Fluorobenzoate => 3-Fluorocyclohexadiene-cis,cis-1,2-diol-1-carboxylate. 3-Fluorobenzoate + NADH + Oxygen + H+ <=> 3-Fluorocyclohexadiene-cis,cis-1,2-diol-1-carboxylate + NAD+ (R08108, EC 1.14.12.10). Catalysed by benzoate/toluate 1,2-dioxygenase subunit alpha: A7318_13930; benzoate/toluate 1,2-dioxygenase subunit beta: A7318_13925; benzoate/toluate 1,2-dioxygenase reductase component: A7318_13920.
3-Fluorocyclohexadiene-cis,cis-1,2-diol-1-carboxylate => 3-Fluorocatechol. 3-Fluorocyclohexadiene-cis,cis-1,2-diol-1-carboxylate + NAD+ <=> 3-Fluorocatechol + NADH + CO2 + H+ (R08111, EC 1.3.1.25). Catalysed by dihydroxycyclohexadiene carboxylate dehydrogenase: benD (A7318_13915).
3-Fluorobenzoate => 5-Fluorocyclohexadiene-cis,cis-1,2-diol-1-carboxylate. 3-Fluorobenzoate + NADH + H+ + Oxygen <=> 5-Fluorocyclohexadiene-cis,cis-1,2-diol-1-carboxylate + NAD+ (R08109, EC 1.14.12.10). Catalysed by benzoate/toluate 1,2-dioxygenase subunit alpha: A7318_13930; benzoate/toluate 1,2-dioxygenase subunit beta: A7318_13925; benzoate/toluate 1,2-dioxygenase reductase component: A7318_13920.
5-Fluorocyclohexadiene-cis,cis-1,2-diol-1-carboxylate => 4-Fluorocatechol. 5-Fluorocyclohexadiene-cis,cis-1,2-diol-1-carboxylate + NAD+ <=> 4-Fluorocatechol + NADH + CO2 + H+ (R08112, EC 1.3.1.25). Catalysed by dihydroxycyclohexadiene carboxylate dehydrogenase: benD.
4-Fluorobenzoate => 4-Fluorocyclohexadiene-cis,cis-1,2-diol-1-carboxylate. 4-Fluorobenzoate + NADH + H+ + Oxygen <=> 4-Fluorocyclohexadiene-cis,cis-1,2-diol-1-carboxylate + NAD+ (R08110, EC 1.14.12.10). Catalysed by benzoate/toluate 1,2-dioxygenase subunit alpha: A7318_13930; benzoate/toluate 1,2-dioxygenase subunit beta: A7318_13925; benzoate/toluate 1,2-dioxygenase reductase component: A7318_13920.
4-Fluorocyclohexadiene-cis,cis-1,2-diol-1-carboxylate => 4-Fluorocatechol. 4-Fluorocyclohexadiene-cis,cis-1,2-diol-1-carboxylate + NAD+ <=> 4-Fluorocatechol + NADH + CO2 + H+ (R08113, EC 1.3.1.25). Catalysed by dihydroxycyclohexadiene carboxylate dehydrogenase: benD.
